One subsystem of Gut microbiome atlas model msp_0319, a genome-scale metabolic model of unclassified Clostridiales 5 (metagenomic species pangenome msp_0319): 15 reactions.
The model file names no subsystems; reactions are grouped by the subsystem or pathway that their identifiers have in BiGG, VMH, KEGG or MetaCyc, so a group may be only a fragment of its pathway.

reaction | equation | compartment | EC | gene rule | PMID
beta-D-Glucoside glucohydrolase | H2O + CELB -> 2 beta-D-Glucose | cytosol | 3.2.1.21 | - | -
1,4-beta-D-Glucan glucohydrolase | H2O + CELB -> 2 D-Glucose | cytosol | 3.2.1.74, 3.2.1.21 | - | -
Amylomaltase (maltotriose) | Maltose + Amylotriose <-> D-Glucose + Maltotetraose | cytosol | 2.4.1.25 | - | -
Amylomaltase (maltotetraose) | Maltose + Maltotetraose <-> D-Glucose + Maltopentaose | cytosol | 2.4.1.25 | - | -
Amylomaltase (maltopentaose) | Maltose + Maltopentaose <-> D-Glucose + Maltohexaose | cytosol | 2.4.1.25 | - | -
UDP-D-glucuronate carboxy-lyase | H+ + UDPglucuronate <-> CO2 + UDP-xylose | cytosol | 4.1.1.35 | - | -
UDPglucuronate 4-epimerase | UDPglucuronate <-> UDPgalacturonate | cytosol | 5.1.3.6 | - | -
1,4-alpha-D-Glucan:orthophosphate alpha-D-glucosyltransferase | Phosphate + H+ + Starch <-> Glucose-1-phosphate + Amylose | cytosol | 2.4.1.1 | - | -
ATP:alpha-D-glucose-1-phosphate adenyltransferase | ATP + Glucose-1-phosphate <-> PPi + ADPglucose | cytosol | 2.7.7.27 | - | -
Cyclomaltodextrin dextrin-hydrolase (decyclizing) | H2O + Cyclomaltodextrin -> Maltodextrin | cytosol | 3.2.1.54 | - | -
D-Glucoside glucohydrolase | H2O + D-Glucoside -> D-Glucose + ROH | cytosol | 3.2.1.21 | - | -
rxn11965 | H+ + TRHL + Protein N-pros-phosphohistidine -> Trehalose 6-phosphate + Protein histidine | cytosol | 2.7.1.69 | - | -
1,4-alpha-D-Glucan maltohydrolase | Starch -> 4 D-Glucose + Maltose | cytosol | 3.2.1.2 | - | -
alpha-D-Glucoside glucohydrolase | H2O + Maltose -> 2 D-Glucose | cytosol | 3.2.1.20 | - | -
Protein-N(pai)-phosphohistidine:sugar N(pai)-phosphotransferase | H+ + Maltose + Protein N-pros-phosphohistidine -> maltose-6-phosphate + Protein histidine | cytosol | 2.7.1.69 | - | -

Subsystem: Starch and sucrose metabolism